Thiamine metabolism in unclassified Ruminococcaceae (metagenomic species pangenome msp_0462)
Subsystem of Gut microbiome atlas model msp_0462, a genome-scale metabolic model of unclassified Ruminococcaceae (metagenomic species pangenome msp_0462). It holds 9 reactions.
The model file names no subsystems; reactions are grouped by the subsystem or pathway that their identifiers have in BiGG, VMH, KEGG or MetaCyc, so a group may be only a fragment of its pathway.

- ATP + Toxopyrimidine -> ADP + 4-Amino-5-phosphomethyl-2-methylpyrimidine in the cytosol. ATP:4-amino-5-hydroxymethyl-2-methylpyrimidine 5-phosphotransferase (EC 2.7.1.49), no gene assigned.
- ATP + 4-Amino-5-phosphomethyl-2-methylpyrimidine <-> ADP + 4-Amino-2-methyl-5-diphosphomethylpyrimidine in the cytosol. ATP:4-amino-2-methyl-5-phosphomethylpyrimidine phosphotransferase (EC 2.7.4.7), no gene assigned.
- H+ + 4-Methyl-5--2-phosphoethyl-thiazole + 4-Amino-2-methyl-5-diphosphomethylpyrimidine <-> PPi + Thiamine phosphate in the cytosol. 2-Methyl-4-amino-5-hydroxymethylpyrimidine-diphosphate:4-methyl-5- (EC 2.5.1.3), no gene assigned.
- H2O + Thiamine phosphate -> Phosphate + H+ + Thiamin in the cytosol. thiamin phosphatase, extracellular (EC 3.1.3.-, 3.1.3.2), no gene assigned.
- ATP + Thiamin -> AMP + TPP in the cytosol. ATP:thiamin pyrophosphotransferase (EC 2.7.6.2), no gene assigned.
- H2O + TPP -> Phosphate + H+ + Thiamine phosphate in the cytosol. Thiamin diphosphate phosphohydrolase (EC 3.6.1.15), no gene assigned.
- ATP + TPP <-> ADP + Thiamin triphosphate in the cytosol. ATP:thiamin pyrophosphotransferase (EC 2.7.4.15, 2.7.6.2), no gene assigned.
- Pyruvate + H+ + Glyceraldehyde3-phosphate -> CO2 + 1-deoxy-D-xylulose5-phosphate in the cytosol. 1-Deoxy-D-xylulose-5-phosphate pyruvate-lyase (carboxylating) (EC 2.2.1.7), no gene assigned.
- L-Cysteine + C15811 <-> L-Alanine + C15812 in the cytosol. L-cysteine:[ThiI] sulfurtransferase (EC 2.8.1.7), no gene assigned.